# Nitrogen metabolism - Ahniella affigens
KEGG pathway xba00910
Organism: Ahniella affigens (Prokaryotes > Bacteria > other Gammaproteobacteria > Ahniella)
Derived from the reference map by orthology, which does not show that the pathway is active here.
Class: Metabolism > Energy metabolism

The biological process of the nitrogen cycle is a complex interplay among different microorganisms catalyzing different reactions, where nitrogen is found in various oxidation states ranging from +5 in nitrate to -3 in ammonia. The core nitrogen cycle involves four reduction pathways and two oxidation pathways. Nitrogen fixation is the process of reducing atmospheric molecular nitrogen to ammonia, a biologically useful reduced form incorporated into amino acids and other vital compounds. The ability of fixing atmospheric nitrogen by the nitrogenase enzyme complex is present in restricted prokaryotes (diazotrophs). The other reduction pathways are assimilatory nitrate reduction and dissimilatory nitrate reduction both for conversion to ammonia, and denitrification. Denitrification is a respiration in which nitrate or nitrite is reduced as a terminal electron acceptor under low oxygen or anoxic conditions, producing gaseous nitrogen compounds (N2, NO and N2O) to the atmosphere. The two oxidation pathways are nitrification and anaerobic ammonium oxidation (anammox). Nitrification is the oxidation of ammonia (NH3) with oxygen into nitrite followed by the oxidation of nitrite into nitrate. The first step is performed by ammonia-oxidizing microorganisms (e.g., Nitrosomonas and Nitrosococcus) and the second step by nitrite-oxidizing microorganisms (e.g., Nitrobacter). Anammox is a biochemical process of oxidizing ammonium (NH4+) into dinitrogen gas (N2) using nitrite as an electron acceptor. It occurs in the anammoxosome, a membrane bound compartment inside the cytoplasm, of anammox bacteria (e.g., Planctomycetes).

## Reactions
* Nitrite => Nitric oxide. Nitric oxide + H2O + Ferricytochrome c <=> Nitrite + Ferrocytochrome c + H+ (R00783, EC 1.7.2.1). Catalysed by nitrite reductase (NO-forming) / hydroxylamine reductase: C7S18_13595.
* Nitrite => Nitric oxide. Nitric oxide + H2O + Oxidized azurin <=> Nitrite + Reduced azurin + H+ (R00785, EC 1.7.2.1). Catalysed by nitrite reductase (NO-forming) / hydroxylamine reductase: C7S18_13595.
* Nitric oxide => Nitrous oxide. 2 Nitric oxide + 2 Ferrocytochrome c + 2 H+ <=> Nitrous oxide + 2 Ferricytochrome c + H2O (R00294, EC 1.7.2.5). Catalysed by nitric oxide reductase subunit B: C7S18_09760.
* Ammonia => L-Glutamine. ATP + L-Glutamate + Ammonia <=> ADP + Orthophosphate + L-Glutamine (R00253, EC 6.3.1.2). Catalysed by glutamine synthetase: glnA (C7S18_17040), C7S18_04295, C7S18_04305, C7S18_09995.
* L-Glutamate <=> Ammonia. L-Glutamate + NAD+ + H2O <=> 2-Oxoglutarate + Ammonia + NADH + H+ (R00243, EC 1.4.1.2). Catalysed by glutamate dehydrogenase: C7S18_16525.
* L-Glutamate <=> Ammonia. L-Glutamate + NADP+ + H2O <=> 2-Oxoglutarate + Ammonia + NADPH + H+ (R00248, EC 1.4.1.13). Catalysed by glutamate synthase (NADPH) large chain: C7S18_11085; glutamate synthase (NADPH) small chain: C7S18_11080.
* L-Glutamine => L-Glutamate. 2 L-Glutamate + NADP+ <=> L-Glutamine + 2-Oxoglutarate + NADPH + H+ (R00114, EC 1.4.1.13). Catalysed by glutamate synthase (NADPH) large chain: C7S18_11085; glutamate synthase (NADPH) small chain: C7S18_11080.
* CO2 => HCO3-. HCO3- + H+ <=> CO2 + H2O (R10092, EC 4.2.1.1). Catalysed by carbonic anhydrase: C7S18_00570.
* Hydroxylamine => Ammonia. Ammonia + NAD+ + H2O <=> Hydroxylamine + NADH + H+ (R00143, EC 1.7.99.1). Catalysed by nitrite reductase (NO-forming) / hydroxylamine reductase: C7S18_13595.
* Nitrile => Ammonia. Nitrile + 2 H2O <=> Carboxylate + Ammonia (R00540, EC 3.5.5.1). Catalysed by nitrilase: C7S18_16430.
